MapMan bin: Amino acid metabolism > amino acid racemization > PLP-dependent serine racemase
Species: Glycine max
Database: MapMan bin assignment (PLAZA 5.0)
Identifier: 4.3.1
Parent bin: Amino acid metabolism > amino acid racemization

Genes assigned to this bin (2):
- Glyma.08G013500
- LOC100799758 (serine racemase)
